Pathway: Peptidoglycan biosynthesis - Roseivivax marinus
KEGG pathway rmh00550
Organism: Roseivivax marinus (Prokaryotes > Bacteria > Alphaproteobacteria > Roseivivax)
The steps and any description are KEGG's general ones. This genome's genes are matched to them by orthology.
Class: Metabolism > Glycan biosynthesis and metabolism

Reactions:
* UDP-N-acetyl-alpha-D-glucosamine => UDP-N-acetyl-3-(1-carboxyvinyl)-D-glucosamine. Phosphoenolpyruvate + UDP-N-acetyl-alpha-D-glucosamine <=> UDP-N-acetyl-3-(1-carboxyvinyl)-D-glucosamine + Orthophosphate (R00660, EC 2.5.1.7). Catalysed by UDP-N-acetylglucosamine 1-carboxyvinyltransferase: murA (LVO79_03000).
* UDP-N-acetyl-3-(1-carboxyvinyl)-D-glucosamine => UDP-N-acetylmuramate. UDP-N-acetylmuramate + NAD+ <=> UDP-N-acetyl-3-(1-carboxyvinyl)-D-glucosamine + NADH + H+ (R03191, EC 1.3.1.98). Catalysed by UDP-N-acetylmuramate dehydrogenase: murB (LVO79_05790), murB (LVO79_11970).
* UDP-N-acetylmuramate => UDP-N-acetylmuramoyl-L-alanine. ATP + UDP-N-acetylmuramate + L-Alanine <=> ADP + Orthophosphate + UDP-N-acetylmuramoyl-L-alanine (R03193, EC 6.3.2.8). Catalysed by UDP-N-acetylmuramate--alanine ligase: murC (LVO79_11985).
* UDP-N-acetylmuramoyl-L-alanine => UDP-N-acetylmuramoyl-L-alanyl-D-glutamate. ATP + UDP-N-acetylmuramoyl-L-alanine + D-Glutamate <=> ADP + Orthophosphate + UDP-N-acetylmuramoyl-L-alanyl-D-glutamate (R02783, EC 6.3.2.9). Catalysed by UDP-N-acetylmuramoylalanine--D-glutamate ligase: murD (LVO79_04585).
* UDP-N-acetylmuramoyl-L-alanyl-gamma-D-glutamyl-L-lysine + D-Alanyl-D-alanine => UDPMurNAc(oyl-L-Ala-D-gamma-Glu-L-Lys-D-Ala-D-Ala). ATP + UDP-N-acetylmuramoyl-L-alanyl-gamma-D-glutamyl-L-lysine + D-Alanyl-D-alanine <=> ADP + Orthophosphate + UDPMurNAc(oyl-L-Ala-D-gamma-Glu-L-Lys-D-Ala-D-Ala) (R04573, EC 6.3.2.10). Catalysed by UDP-N-acetylmuramoyl-tripeptide--D-alanyl-D-alanine ligase: murF (LVO79_04575).
* UDPMurNAc(oyl-L-Ala-D-gamma-Glu-L-Lys-D-Ala-D-Ala) + di-trans,poly-cis-Undecaprenyl phosphate => MurAc(oyl-L-Ala-D-gamma-Glu-L-Lys-D-Ala-D-Ala)-diphospho-undecaprenol. UDPMurNAc(oyl-L-Ala-D-gamma-Glu-L-Lys-D-Ala-D-Ala) + di-trans,poly-cis-Undecaprenyl phosphate <=> UMP + MurAc(oyl-L-Ala-D-gamma-Glu-L-Lys-D-Ala-D-Ala)-diphospho-undecaprenol (R05629, EC 2.7.8.13). Catalysed by phospho-N-acetylmuramoyl-pentapeptide-transferase: mraY (LVO79_04580).
* MurAc(oyl-L-Ala-D-gamma-Glu-L-Lys-D-Ala-D-Ala)-diphospho-undecaprenol => Undecaprenyl-diphospho-N-acetylmuramoyl-(N-acetylglucosamine)-L-alanyl-gamma-D-glutamyl-L-lysyl-D-alanyl-D-alanine. MurAc(oyl-L-Ala-D-gamma-Glu-L-Lys-D-Ala-D-Ala)-diphospho-undecaprenol + UDP-N-acetyl-alpha-D-glucosamine <=> Undecaprenyl-diphospho-N-acetylmuramoyl-(N-acetylglucosamine)-L-alanyl-gamma-D-glutamyl-L-lysyl-D-alanyl-D-alanine + UDP (R05662, EC 2.4.1.227). Catalysed by UDP-N-acetylglucosamine--N-acetylmuramyl-(pentapeptide) pyrophosphoryl-undecaprenol N-acetylglucosamine transferase: murG (LVO79_11990).
* UDP-N-acetylmuramoyl-L-alanyl-D-glutamate => UDP-N-acetylmuramoyl-L-alanyl-gamma-D-glutamyl-meso-2,6-diaminopimelate. ATP + UDP-N-acetylmuramoyl-L-alanyl-D-glutamate + meso-2,6-Diaminoheptanedioate <=> ADP + Orthophosphate + UDP-N-acetylmuramoyl-L-alanyl-gamma-D-glutamyl-meso-2,6-diaminopimelate (R02788, EC 6.3.2.13). Catalysed by UDP-N-acetylmuramoyl-L-alanyl-D-glutamate--2,6-diaminopimelate ligase: LVO79_04570.
* UDP-N-acetylmuramoyl-L-alanyl-gamma-D-glutamyl-meso-2,6-diaminopimelate + D-Alanyl-D-alanine => UDP-N-acetylmuramoyl-L-alanyl-D-glutamyl-6-carboxy-L-lysyl-D-alanyl-D-alanine. ATP + UDP-N-acetylmuramoyl-L-alanyl-gamma-D-glutamyl-meso-2,6-diaminopimelate + D-Alanyl-D-alanine <=> ADP + Orthophosphate + UDP-N-acetylmuramoyl-L-alanyl-D-glutamyl-6-carboxy-L-lysyl-D-alanyl-D-alanine (R04617, EC 6.3.2.10). Catalysed by UDP-N-acetylmuramoyl-tripeptide--D-alanyl-D-alanine ligase: murF.
* UDP-N-acetylmuramoyl-L-alanyl-D-glutamyl-6-carboxy-L-lysyl-D-alanyl-D-alanine + di-trans,poly-cis-Undecaprenyl phosphate => Undecaprenyl-diphospho-N-acetylmuramoyl-L-alanyl-D-glutamyl-meso-2,6-diaminopimeloyl-D-alanyl-D-alanine. UDP-N-acetylmuramoyl-L-alanyl-D-glutamyl-6-carboxy-L-lysyl-D-alanyl-D-alanine + di-trans,poly-cis-Undecaprenyl phosphate <=> UMP + Undecaprenyl-diphospho-N-acetylmuramoyl-L-alanyl-D-glutamyl-meso-2,6-diaminopimeloyl-D-alanyl-D-alanine (R05630, EC 2.7.8.13). Catalysed by phospho-N-acetylmuramoyl-pentapeptide-transferase: mraY.
* Undecaprenyl-diphospho-N-acetylmuramoyl-L-alanyl-D-glutamyl-meso-2,6-diaminopimeloyl-D-alanyl-D-alanine => Undecaprenyl-diphospho-N-acetylmuramoyl-(N-acetylglucosamine)-L-alanyl-D-glutamyl-meso-2,6-diaminopimeloyl-D-alanyl-D-alanine. Undecaprenyl-diphospho-N-acetylmuramoyl-L-alanyl-D-glutamyl-meso-2,6-diaminopimeloyl-D-alanyl-D-alanine + UDP-N-acetyl-alpha-D-glucosamine <=> Undecaprenyl-diphospho-N-acetylmuramoyl-(N-acetylglucosamine)-L-alanyl-D-glutamyl-meso-2,6-diaminopimeloyl-D-alanyl-D-alanine + UDP (R05032, EC 2.4.1.227). Catalysed by UDP-N-acetylglucosamine--N-acetylmuramyl-(pentapeptide) pyrophosphoryl-undecaprenol N-acetylglucosamine transferase: murG.
* UDP-N-acetyl-3-(1-carboxyvinyl)-D-glucosamine => UDP-N-acetylmuramate. UDP-N-acetylmuramate + NADP+ <=> UDP-N-acetyl-3-(1-carboxyvinyl)-D-glucosamine + NADPH + H+ (R03192, EC 1.3.1.98). Catalysed by UDP-N-acetylmuramate dehydrogenase: murB.
* D-Alanine <=> D-Alanyl-D-alanine. ATP + 2 D-Alanine <=> ADP + Orthophosphate + D-Alanyl-D-alanine (R01150, EC 6.3.2.4). Catalysed by D-alanine-D-alanine ligase: LVO79_11965.
* trans,trans-Farnesyl diphosphate => di-trans,poly-cis-Undecaprenyl diphosphate. trans,trans-Farnesyl diphosphate + 8 Isopentenyl diphosphate <=> di-trans,poly-cis-Undecaprenyl diphosphate + 8 Diphosphate (R06447, EC 2.5.1.31). Catalysed by undecaprenyl diphosphate synthase: uppS (LVO79_08940).
* di-trans,poly-cis-Undecaprenyl diphosphate => di-trans,poly-cis-Undecaprenyl phosphate. di-trans,poly-cis-Undecaprenyl diphosphate + H2O <=> di-trans,poly-cis-Undecaprenyl phosphate + Orthophosphate (R05627, EC 3.6.1.27). Catalysed by undecaprenyl-diphosphatase: LVO79_00695.

Other genes on the map:
* mtgA (LVO79_00715): monofunctional biosynthetic peptidoglycan transglycosylase [K03814; EC 2.4.99.28]
* LVO79_06645: penicillin-binding protein 1A [K05366; EC 2.4.99.28, 3.4.16.4]
* ftsW (LVO79_11995): putative lipid II flippase FtsW [K03588; EC 2.4.99.28]
* rodA (LVO79_13630): rod shape-determining protein RodA [K05837; EC 2.4.99.28]
* mrdA (LVO79_13625): penicillin-binding protein 2 [K05515; EC 3.4.16.4]
* LVO79_04565: penicillin-binding protein 2 [K03587; EC 3.4.16.4]
* LVO79_09600: D-alanyl-D-alanine carboxypeptidase [K07258; EC 3.4.16.4]
* dacB (LVO79_01735): D-alanyl-D-alanine carboxypeptidase/D-alanyl-D-alanine-endopeptidase [K07259; EC 3.4.16.4, 3.4.21.-]
